PlantSEED subsystem: F0F1-type ATP synthase (mitochondrial)

Organism: Gossypium raimondii. PlantSEED functional roles with their genes and reactions; genes were assigned by protein similarity to curated Arabidopsis enzymes.

ATP synthase alpha chain (EC 3.6.3.14)
  genes: Gorai.013G213000.1, Gorai.006G029500.1, Gorai.001G167100.1, Gorai.001G162900.1
  ADP [inside] + Phosphate [inside] + 4 H+ [outside] <=> H2O [inside] + ATP [inside] + 3 H+ [inside]
ATP synthase beta chain (EC 3.6.3.14)
  genes: Gorai.012G123800.1, Gorai.012G123700.1, Gorai.002G163300.1
  ADP [inside] + Phosphate [inside] + 4 H+ [outside] <=> H2O [inside] + ATP [inside] + 3 H+ [inside]
ATP synthase delta' chain (EC 3.6.3.14)
  genes: Gorai.002G150400.1, Gorai.008G229700.1, Gorai.004G068100.1, Gorai.002G190900.1, Gorai.004G167800.1
  ADP [inside] + Phosphate [inside] + 4 H+ [outside] <=> H2O [inside] + ATP [inside] + 3 H+ [inside]
ATP synthase epsilon chain (EC 3.6.3.14)
  genes: Gorai.008G000800.1, Gorai.007G063900.1
  ADP [inside] + Phosphate [inside] + 4 H+ [outside] <=> H2O [inside] + ATP [inside] + 3 H+ [inside]
ATP synthase gamma chain (EC 3.6.3.14)
  genes: Gorai.001G077400.1, Gorai.003G101200.1, Gorai.004G104400.1, Gorai.008G199000.1
  ADP [inside] + Phosphate [inside] + 4 H+ [outside] <=> H2O [inside] + ATP [inside] + 3 H+ [inside]

Class: Energy; Nucleic acids